Organism: Zostera marina
Source: MapMan bin assignment (PLAZA 5.0)

Methylated binding component SUVH1/3 (1):
Zosma03g30120

Chaperone component DNAJ1/2 (3):
Zosma01g08870, Zosma01g29390, Zosma02g19340

MapMan bin: Chromatin organisation > DNA methylation > RNA-directed DNA methylation (RdDM) pathway > downstream SUVH-DNAJ methylation reader complex
Identifier: 12.5.1.16
Parent bin: Chromatin organisation > DNA methylation > RNA-directed DNA methylation (RdDM) pathway
Child terms with annotated genes: Chromatin organisation > DNA methylation > RNA-directed DNA methylation (RdDM) pathway > downstream SUVH-DNAJ methylation reader complex > methylated DNA binding component SUVH1/3 (1); Chromatin organisation > DNA methylation > RNA-directed DNA methylation (RdDM) pathway > downstream SUVH-DNAJ methylation reader complex > chaperone component DNAJ1/2 (3)
